Exopolysaccharide biosynthesis - Haloferax mediterranei
KEGG pathway hme00543
Organism: Haloferax mediterranei (Prokaryotes > Archaea > Methanobacteriota > Haloferax)
Genes are placed on KEGG's reference pathway by orthology. The organism may not use every step.
Class: Metabolism > Glycan biosynthesis and metabolism

[Genes]
* cysE1 (HFX_2100): serine O-acetyltransferase [K00640; EC 2.3.1.30]
